EMBL GEMs Chlorogloeopsis fritschii PCC 6912: Transport
Organism: Chlorogloeopsis fritschii PCC 6912
61 reactions and 72 genes.
The model file names no subsystems; reactions are grouped by the subsystem or pathway that their identifiers have in BiGG, VMH, KEGG or MetaCyc, so a group may be only a fragment of its pathway.

- ATP [cytosol] + H2O [cytosol] + L-Arabinose [extracellular space] → ADP [cytosol] + L-Arabinose [cytosol] + H+ [cytosol] + Phosphate [cytosol]. L-arabinose transport via ABC system (EC 3.6.3.17), encoded by WP_016874082.1 and WP_016874129.1 and WP_026087423.1.
- L-Arabinose [extracellular space] + H+ [extracellular space] ⇌ L-Arabinose [cytosol] + H+ [cytosol]. L-arabinose transport via proton symport, encoded by WP_016879344.1.
- L-Asparagine [extracellular space] + H+ [extracellular space] ⇌ L-Asparagine [cytosol] + H+ [cytosol]. L asparagine reversible transport via proton symport, no gene assigned.
- ATP [cytosol] + Calcium [cytosol] + H2O [cytosol] → ADP [cytosol] + H+ [cytosol] + Phosphate [cytosol] + Calcium [extracellular space]. Calcium efflux  via ABC system (EC 3.6.3, 3.6.3.8), encoded by WP_016878143.1.
- ATP [cytosol] + Cadmium [cytosol] + H2O [cytosol] → ADP [cytosol] + H+ [cytosol] + Phosphate [cytosol] + Cadmium [extracellular space]. Cadmium transport out via ABC system (EC 3.6.3.46), encoded by WP_016872905.1 or WP_016878092.1.
- Cadmium [cytosol] + H+ [extracellular space] + Potassium [extracellular space] → H+ [cytosol] + Potassium [cytosol] + Cadmium [extracellular space]. Cadminum transport out via antiport, encoded by WP_016878744.1.
- Phosphoenolpyruvate [cytosol] + Cellobiose [extracellular space] → Pyruvate [periplasm] + 6pgg c [cytosol]. Cellobiose transport via PEP:Pyr PTS, no gene assigned.
- ATP [cytosol] + H2O [cytosol] + Choline [extracellular space] → ADP [cytosol] + Choline [cytosol] + H+ [cytosol] + Phosphate [cytosol]. Choline transport via ABC system, encoded by WP_016877726.1 and WP_016879772.1.
- ATP [cytosol] + H2O [cytosol] + Choline sulfate [extracellular space] → ADP [cytosol] + H+ [cytosol] + Phosphate [cytosol] + Choline sulfate [cytosol]. Choline sulfate transport in via ABC system, no gene assigned.
- ATP [cytosol] + Cu2+ [cytosol] + H2O [cytosol] → ADP [cytosol] + H+ [cytosol] + Phosphate [cytosol] + Cu2+ [extracellular space]. Copper export via ATPase (EC 3.6.3.4), encoded by WP_016879202.1 or WP_071588481.1.
- Dodecanoate (n-C12:0) [periplasm] + H+ [periplasm] → Dodecanoate (n-C12:0) [cytosol] + H+ [cytosol]. Dodecanoate transport via proton symport, encoded by WP_016873166.1.
- H+ [extracellular space] + D-Serine [extracellular space] ⇌ H+ [cytosol] + D-Serine [cytosol]. D-serine transport via proton symport, no gene assigned.
- ATP [cytosol] + H2O [cytosol] + Fe2+ [extracellular space] → ADP [cytosol] + Fe2+ [cytosol] + H+ [cytosol] + Phosphate [cytosol]. Iron (II) transport via ABC system, encoded by WP_026087697.1.
- ATP [cytosol] + H2O [cytosol] + 2 Citrate [extracellular space] + Fe3+ [extracellular space] → ADP [cytosol] + 2 Citrate [cytosol] + Fe3+ [cytosol] + H+ [cytosol] + Phosphate [cytosol]. Iron  III  dicitrate transport via ABC system, encoded by WP_016875657.1 and WP_016875690.1 and WP_016875691.1.
- D-Fructose [periplasm] + H+ [periplasm] → D-Fructose [cytosol] + H+ [cytosol]. D-fructose transport in via proton symport (periplasm), encoded by WP_016876260.1.
- D-Galactose [extracellular space] + H+ [extracellular space] → D-Galactose [cytosol] + H+ [cytosol]. D galactose transport in via proton symport, encoded by WP_016879344.1.
- D-Galacturonate [extracellular space] + H+ [extracellular space] ⇌ D-Galacturonate [cytosol] + H+ [cytosol]. D-galacturonate transport via proton symport, reversible, encoded by WP_016877418.1.
- ATP [cytosol] + H2O [cytosol] + D-Glucose [extracellular space] → ADP [cytosol] + D-Glucose [cytosol] + H+ [cytosol] + Phosphate [cytosol]. D-glucose transport via ABC system (EC 3.6.3.17), encoded by WP_016872554.1 and WP_016876381.1 and WP_016876382.1.
- D-Glucuronate [extracellular space] + H+ [extracellular space] ⇌ D-Glucuronate [cytosol] + H+ [cytosol]. D-glucuronate transport via proton symport, reversible, encoded by WP_016877418.1.
- ATP [cytosol] + H2O [cytosol] + Glycine [periplasm] → ADP [cytosol] + Glycine [cytosol] + H+ [cytosol] + Phosphate [cytosol]. Glycine transport via ABC system, encoded by (WP_016873494.1 and WP_016873495.1 and WP_016873496.1 and WP_016879272.1) or (WP_016873752.1 and WP_016873753.1 and WP_016874973.1 and WP_016875937.1 and WP_016877003.1).
- Glycine betaine [extracellular space] + H+ [extracellular space] ⇌ Glycine betaine [cytosol] + H+ [cytosol]. Glycine betaine transport via proton symport, reversible, no gene assigned.
- ATP [cytosol] + H2O [cytosol] + Glycerol 3-phosphate [extracellular space] → ADP [cytosol] + Glycerol 3-phosphate [cytosol] + H+ [cytosol] + Phosphate [cytosol]. Sn-Glycerol 3-phosphate transport via ABC system (EC 3.6.3.20), encoded by WP_016873308.1 and WP_016874582.1 and WP_016874621.1.
- H+ [extracellular space] + Hexadecanoate (n-C16:0) [extracellular space] → H+ [cytosol] + Hexadecanoate (n-C16:0) [cytosol]. Hexadecanoate transport via proton symport, encoded by WP_016878406.1.
- H+ [periplasm] + Hexadecanoate (n-C16:0) [periplasm] → H+ [cytosol] + Hexadecanoate (n-C16:0) [cytosol]. Hexadecanoate transport via proton symport, encoded by WP_016878406.1 or WP_026087566.1.
- ATP [cytosol] + H2O [cytosol] + Hexanesulfonate [extracellular space] → ADP [cytosol] + H+ [cytosol] + Phosphate [cytosol] + Hexanesulfonate [cytosol]. Hexanesulfonate transport via ABC system, no gene assigned.
- H+ [extracellular space] + 4-Hydroxyphenylacetate [extracellular space] ⇌ H+ [cytosol] + 4-Hydroxyphenylacetate [cytosol]. Ydroxyphenylacetate transport in via proton symporter, no gene assigned.
- Indole 3 acetaldehyde [cytosol] ⇌ Indole 3 acetaldehyde [extracellular space]. Indoleacetaldehyde transport  extracellular, no gene assigned.
- H+ [extracellular space] + Myo-Inositol [extracellular space] ⇌ H+ [cytosol] + Myo-Inositol [cytosol]. Inositol transport in via proton symport, no gene assigned.
- Phosphoenolpyruvate [cytosol] + Lactose [extracellular space] → Pyruvate [cytosol] + Lactose-6-phosphate [cytosol]. Lactose transport via PEP:Pyr PTS, no gene assigned.
- ATP [cytosol] + H2O [cytosol] + Maltose [extracellular space] → ADP [cytosol] + H+ [cytosol] + Maltose [cytosol] + Phosphate [cytosol]. Maltose transport via ABC system (EC 3.6.3.19), encoded by WP_016872554.1 and WP_016876381.1 and WP_016876382.1.
- ATP [cytosol] + H2O [cytosol] + Maltoheptaose [extracellular space] → ADP [cytosol] + H+ [cytosol] + Maltoheptaose [cytosol] + Phosphate [cytosol]. MALTHPabc, encoded by WP_016872554.1 and WP_016876381.1 and WP_016876382.1.
- H+ [extracellular space] + D-Mannose 1-phosphate [extracellular space] ⇌ H+ [cytosol] + D-Mannose 1-phosphate [cytosol]. MAN1P transport inout via proton symport, no gene assigned.
- H+ [extracellular space] + D-Mannose 6-phosphate [extracellular space] ⇌ H+ [cytosol] + D-Mannose 6-phosphate [cytosol]. MAN6P transport inout via proton symport, no gene assigned.
- Magnesium [extracellular space] → Magnesium [cytosol]. Magnesium transport in/out via permease (no H+), encoded by WP_016873104.1 or WP_016877854.1.
- 3 H+ [cytosol] + H2O [cytosol] + Nicotinamide adenine dinucleotide phosphate - reduced [cytosol] + CO2 [periplasm] + Plastoquinone [periplasm] → Bicarbonate [cytosol] + Nicotinamide adenine dinucleotide phosphate [cytosol] + 3 H+ [periplasm] + Plastoquinol [periplasm]. Active co2 transporter facilitator (periplasm), encoded by WP_016872564.1 and WP_016874092.1 and WP_016874931.1 and WP_016874934.1 and WP_016874936.1 and WP_016875472.1 and WP_016876445.1 and WP_016876446.1 and WP_016876997.1 and WP_016877143.1 and WP_016877330.1 and WP_016877803.1 and WP_016878220.1 and WP_016878221.1 and WP_016878222.1 and WP_016878223.1 and WP_026087586.1.
- H+ [periplasm] + Ammonium [periplasm] → H+ [cytosol] + Ammonium [cytosol]. Ammonia ireversible transport (periplasm), encoded by WP_016872694.1.
- ATP [cytosol] + H2O [cytosol] + Nickel [extracellular space] → ADP [cytosol] + H+ [cytosol] + Nickel [cytosol] + Phosphate [cytosol]. Nickel transport via ABC system (EC 3.6.3.24), no gene assigned.
- Nitrite [cytosol] + Nitrate [extracellular space] → Nitrate [cytosol] + Nitrite [extracellular space]. Nitrate transport in via nitrite antiport, encoded by WP_016877342.1.
- H+ [periplasm] + Undecaprenyl diphosphate galactose-rhamnose-mannose-abequose-acetyl [cytosol] → H+ [cytosol] + Undecaprenyl diphosphate galactose-rhamnose-mannose-abequose-acetyl [periplasm]. O-antigen unit (O5) translocase, no gene assigned.
- Undecaprenyl diphosphate galactose-rhamnose-mannose-abequose-acetyl [periplasm] → Undecaprenyl diphosphate galactose-rhamnose-mannose-abequose-acetyl [extracellular space]. O-antigen unit (O5) translocase, no gene assigned.
- H+ [extracellular space] + Octadecanoate (n-C18:0) [extracellular space] → H+ [cytosol] + Octadecanoate (n-C18:0) [cytosol]. Octadecanoate transport via proton symport, encoded by WP_016878406.1.
- Phthiocerol dimycocerosate A (Mtb) [cytosol] → Phthiocerol dimycocerosate A (Mtb) [extracellular space]. Pdima translocase, no gene assigned.
- ATP [cytosol] + H2O [cytosol] + Phosphate [extracellular space] → ADP [cytosol] + H+ [cytosol] + 2 Phosphate [cytosol]. Phosphate transport via ABC system (EC 3.6.3.27), encoded by WP_016875740.1 or WP_016879530.1 or (WP_016872778.1 and WP_016875738.1 and WP_016875739.1 and WP_016875740.1).
- ATP [cytosol] + H2O [cytosol] + L-Proline [extracellular space] → ADP [cytosol] + H+ [cytosol] + Phosphate [cytosol] + L-Proline [cytosol]. L-proline transport via ABC system, encoded by WP_016877726.1 and WP_016879772.1.
- ATP [cytosol] + H2O [cytosol] + Putrescine [extracellular space] → ADP [cytosol] + H+ [cytosol] + Phosphate [cytosol] + Putrescine [cytosol]. Putrescine transport via ABC system (EC 3.6.3.31), encoded by WP_016873455.1 and WP_016873457.1 and WP_016874389.1 and WP_016875876.1.
- ATP [cytosol] + H2O [cytosol] + D-Ribose [extracellular space] → ADP [cytosol] + H+ [cytosol] + Phosphate [cytosol] + D-Ribose [cytosol]. D-ribose transport via ABC system (EC 3.6.3.17), encoded by WP_016872554.1 and WP_016876381.1 and WP_016876382.1.
- ATP [cytosol] + H2O [cytosol] + L-Serine [periplasm] → ADP [cytosol] + H+ [cytosol] + Phosphate [cytosol] + L-Serine [cytosol]. L-serine transport via ABC system (periplasm), encoded by WP_016873752.1 and WP_016873753.1 and WP_016874973.1 and WP_016875937.1 and WP_016877003.1.
- H+ [extracellular space] + Sulfate [extracellular space] → H+ [cytosol] + Sulfate [cytosol]. Sulfate transport in via proton symport, encoded by WP_016877849.1.
- ATP [cytosol] + H2O [cytosol] + Spermidine [extracellular space] → ADP [cytosol] + H+ [cytosol] + Phosphate [cytosol] + Spermidine [cytosol]. Spermidine transport via ABC system (EC 3.6.3.31), encoded by WP_016873455.1 and WP_016873457.1 and WP_016874389.1 and WP_016875876.1.
- Sulfur [extracellular space] ⇌ Sulfur [cytosol]. Sulfur diffusion, spontaneous (no gene).
- ATP [cytosol] + H2O [cytosol] + Sulfate [extracellular space] → ADP [cytosol] + H+ [cytosol] + Phosphate [cytosol] + Sulfate [cytosol]. Sulfate transport via ABC system (EC 3.6.3.25), encoded by WP_016873532.1.
- ATP [cytosol] + H2O [cytosol] + Trehalose [extracellular space] → ADP [cytosol] + H+ [cytosol] + Phosphate [cytosol] + Trehalose [cytosol]. Trehalose  transport via ABC system, encoded by WP_016872554.1 and WP_016876381.1 and WP_016876382.1.
- ATP [cytosol] + H2O [cytosol] + Thiosulfate [extracellular space] → ADP [cytosol] + H+ [cytosol] + Phosphate [cytosol] + Thiosulfate [cytosol]. Thiosulfate transport via ABC system (EC 3.6.3.25), encoded by WP_016873532.1.
- H+ [extracellular space] + Tetradecanoate (n-C14:0) [extracellular space] → H+ [cytosol] + Tetradecanoate (n-C14:0) [cytosol]. Tetradecanoate transport via proton symport, encoded by WP_016878406.1.
- H+ [periplasm] + Tetradecanoate (n-C14:0) [periplasm] → H+ [cytosol] + Tetradecanoate (n-C14:0) [cytosol]. Tetradecanoate transport via proton symport, encoded by WP_016873166.1.
- H+ [extracellular space] + L-Tyrosine [extracellular space] ⇌ H+ [cytosol] + L-Tyrosine [cytosol]. L tyrosine reversible transport via proton symport, encoded by WP_071588408.1.
- ATP [cytosol] + H2O [cytosol] + D-Xylose [extracellular space] → ADP [cytosol] + H+ [cytosol] + Phosphate [cytosol] + D-Xylose [cytosol]. D-xylose transport via ABC system, encoded by WP_016872554.1 and WP_016876381.1 and WP_016876382.1.
- H+ [extracellular space] + D-Xylose [extracellular space] → H+ [cytosol] + D-Xylose [cytosol]. D-xylose transport in via proton symport, encoded by WP_016879344.1.
- Zinc [cytosol] + H+ [extracellular space] + Potassium [extracellular space] → H+ [cytosol] + Potassium [cytosol] + Zinc [extracellular space]. Zinc transport out via antiport, encoded by WP_016878744.1.
- ATP [cytosol] + H2O [cytosol] + Co2+ [extracellular space] → ADP [cytosol] + Co2+ [cytosol] + H+ [cytosol] + Phosphate [cytosol]. Cobalt transport via ABC system, encoded by WP_016872415.1 and WP_016876203.1 and WP_016877238.1.
- Co2+ [cytosol] ⇌ Co2+ [extracellular space]. Cobalt (Co+2) transport via diffusion (extracellular to cytoplasm), encoded by WP_016873104.1.

Genes: WP_016874082.1, WP_016874129.1, WP_026087423.1, WP_016879344.1, WP_016878143.1, WP_016872905.1, WP_016878092.1, WP_016878744.1, WP_016877726.1, WP_016879772.1, WP_016872415.1, WP_016876203.1, WP_016877238.1, WP_016873104.1, WP_016879202.1, WP_071588481.1, WP_016873166.1, WP_026087697.1, WP_016875657.1, WP_016875690.1, WP_016875691.1, WP_016876260.1, WP_016877418.1, WP_016872554.1, WP_016876381.1, WP_016876382.1, WP_016873494.1, WP_016873495.1, WP_016873496.1, WP_016879272.1, WP_016873752.1, WP_016873753.1, WP_016874973.1, WP_016875937.1, WP_016877003.1, WP_016873308.1, WP_016874582.1, WP_016874621.1, WP_016878406.1, WP_026087566.1, WP_016877854.1, WP_016872564.1, WP_016874092.1, WP_016874931.1, WP_016874934.1, WP_016874936.1, WP_016875472.1, WP_016876445.1, WP_016876446.1, WP_016876997.1, WP_016877143.1, WP_016877330.1, WP_016877803.1, WP_016878220.1, WP_016878221.1, WP_016878222.1, WP_016878223.1, WP_026087586.1, WP_016872694.1, WP_016877342.1, WP_016875740.1, WP_016879530.1, WP_016872778.1, WP_016875738.1, WP_016875739.1, WP_016873455.1, WP_016873457.1, WP_016874389.1, WP_016875876.1, WP_016877849.1, WP_016873532.1, WP_071588408.1